Menaquinone biosynthesis in Flavobacterium frigoris

Class: Quinol/quinone metabolism. Proteins placed by automatic annotation (unreviewed entries).

Sub-pathway: menaquinol from 1,4-dihydroxy-2-naphthoate
Step 1 of 2: 1,4-dihydroxy-2-naphthoate polyprenyltransferase (EC 2.5.1.74). Genes: menA (SAMN05444355_11448, A0A1H9PUH7)
  an all-trans-polyprenyl diphosphate + 1,4-dihydroxy-2-naphthoate + H(+) = a 2-demethylmenaquinol + CO2 + diphosphate [RHEA:26478]
Step 2 of 2: demethylmenaquinone methyltransferase (EC 2.1.1.163). Genes: menG (SAMN05444355_101575, A0A1H9DTC8)
  a 2-demethylmenaquinol + S-adenosyl-L-methionine = a menaquinol + S-adenosyl-L-homocysteine + H(+) [RHEA:42640]

Not placed at a step:
Member: 2-succinyl-5-enolpyruvyl-6-hydroxy-3-cyclohexene-1-carboxylic-acid synthase (EC 2.2.1.9). Genes: menD (SAMN05444355_11460, A0A1H9PVG5)
  isochorismate + 2-oxoglutarate + H(+) = 5-enolpyruvoyl-6-hydroxy-2-succinyl-cyclohex-3-ene-1-carboxylate + CO2 [RHEA:25593]
Member: 1,4-dihydroxy-2-naphthoyl-CoA synthase (EC 4.1.3.36). Genes: menB (SAMN05444355_11451, A0A1H9PUS1)
  2-succinylbenzoyl-CoA + H(+) = 1,4-dihydroxy-2-naphthoyl-CoA + H2O [RHEA:26562]
